MapMan bin: Protein biosynthesis > translation elongation > eEF5 poly-P/G elongation factor activity
Species: Beta vulgaris subsp. vulgaris
Database: MapMan bin assignment (MapMan store resource 534)
Identifier: 17.4.3
Parent bin: Protein biosynthesis > translation elongation
Child terms with annotated genes: Protein biosynthesis > translation elongation > eEF5 poly-P/G elongation factor activity > poly-P/G elongation factor (eEF5/eIF5A) (3); Protein biosynthesis > translation elongation > eEF5 poly-P/G elongation factor activity > regulatory eEF5 hypusination (2)

Protein biosynthesis > translation elongation > eEF5 poly-P/G elongation factor activity > poly-P/G elongation factor (eEF5/eIF5A) (3):
bv6_153150_dfqi, bv6_153140_zsfp, bv6_153120_jstd

Protein biosynthesis > translation elongation > eEF5 poly-P/G elongation factor activity > regulatory eEF5 hypusination (2):
bv5_120820_zqka, bv6_140210_fnnk
